EMBL GEMs Pseudomonas taeanensis MS 3: Nitrogen metabolism
Organism: Pseudomonas taeanensis MS 3
8 reactions and 11 genes.
The model file names no subsystems; reactions are grouped by the subsystem or pathway that their identifiers have in BiGG, VMH, KEGG or MetaCyc, so a group may be only a fragment of its pathway.

1. Allantoinase, EC 3.5.2.5
   Allantoin + H2O -> Allantoate + H+  (cytosol)
   Genes: WP_025166265.1

2. GLYCL 2, EC 2.1.2.10
   CO2 + 5,10-Methylenetetrahydrofolate + NADH + Ammonium -> Glycine + NAD+ + 5,6,7,8-Tetrahydrofolate  (cytosol)
   Genes: WP_025164036.1 or WP_025164560.1 or WP_025164865.1

3. Carboxylic acid dissociation
   CO2 + H2O <-> Carbonic acid  (cytosol)
   Genes: WP_025163655.1

4. Nitrate reductase (Ubiquinol-8)
   Ubiquinol-8 [cytosol] + Nitrate [periplasm] -> Ubiquinone-8 [cytosol] + H2O [periplasm] + Nitrite [periplasm]
   Genes: WP_025167174.1 and WP_025167175.1 and WP_025167176.1

5. Nitrate reductase (Menaquinol-8) (periplasm), EC 1.7.99.4
   Menaquinol 8 [cytosol] + Nitrate [periplasm] -> Menaquinone 8 [cytosol] + H2O [periplasm] + Nitrite [periplasm]
   Genes: WP_025167174.1 and WP_025167175.1 and WP_025167176.1

6. Nitric oxide dioxygenase, EC 1.14.12.17
   NADPH + 2 Nitric oxide + 2 O2 -> H+ + NADP+ + 2 Nitrate  (cytosol)
   Genes: WP_025163581.1

7. Ferredoxin-nitrate reductase, EC 1.7.7.2
   2 H+ + Nitrate + 2 Reduced ferredoxin -> H2O + Nitrite + 2 Oxidized ferredoxin  (cytosol)
   Genes: WP_025165742.1

8. Ureidoglycolate hydrolase, EC 3.5.3.19
   2 H+ + H2O + (-)-Ureidoglycolate -> CO2 + Glyoxylate + 2 Ammonium  (cytosol)
   Genes: WP_025166268.1